Riboflavin metabolism - Mesoplasma chauliocola
KEGG pathway mchc00740
Organism: Mesoplasma chauliocola (Prokaryotes > Bacteria > Mycoplasmatota > Mesoplasma)
Derived from the reference map by orthology, which does not show that the pathway is active here.
Only part of this genome's gene assignments is listed here.
Class: Metabolism > Metabolism of cofactors and vitamins

Reactions:
  5-Amino-6-(5'-phospho-D-ribitylamino)uracil => 5-Amino-6-(1-D-ribitylamino)uracil. 5-Amino-6-(5'-phospho-D-ribitylamino)uracil + H2O <=> 5-Amino-6-(1-D-ribitylamino)uracil + Orthophosphate (R07280, EC 3.1.3.104). Catalysed by 5-amino-6-(5-phospho-D-ribitylamino)uracil phosphatase: CK556_00955, CK556_02820, CK556_02915, CK556_03440.
  Riboflavin => FMN. ATP + Riboflavin <=> ADP + FMN (R00549, EC 2.7.1.26). Catalysed by riboflavin kinase / FMN adenylyltransferase: CK556_01540, CK556_01855.
  FMN => FAD. ATP + FMN <=> Diphosphate + FAD (R00161, EC 2.7.7.2). Catalysed by riboflavin kinase / FMN adenylyltransferase: CK556_01540, CK556_01855.
